Citric Acid Cycle in Bergeriella denitrificans NBRC 102155
Subsystem of EMBL GEMs Bergeriella denitrificans NBRC 102155, a genome-scale metabolic model of Bergeriella denitrificans NBRC 102155. It holds 12 reactions and 11 genes.
The model file names no subsystems; reactions are grouped by the subsystem or pathway that their identifiers have in BiGG, VMH, KEGG or MetaCyc, so a group may be only a fragment of its pathway.

- CoA + S Succinyldihydrolipoamide -> Succinyl-CoA + Dihydrolipoamide in the cytosol. Oxoglutarate dehydrogenase (dihydrolipoamide S-succinyltransferase) (EC 2.3.1.61), encoded by WP_066075880.1.
- Fumarate + H2O <-> L-Malate in the cytosol. Fumarase (EC 4.2.1.2), encoded by WP_066081117.1.
- L-Malate + NAD+ <-> H+ + NADH + Oxaloacetate in the cytosol. Malate dehydrogenase (EC 1.1.1.37), encoded by WP_066081357.1.
- Acetyl-CoA + H2O + Oxaloacetate -> Citrate + CoA + H+ in the cytosol. Citrate synthase (EC 2.3.3.3), encoded by WP_066075883.1.
- Citrate <-> Isocitrate in the cytosol. Aconitase (EC 4.2.1.3), encoded by WP_066076595.1.
- Cis-Aconitate + H2O <-> Isocitrate in the cytosol. Aconitase (half-reaction B, Isocitrate hydro-lyase) (EC 4.2.1.3), encoded by WP_066076595.1.
- Isocitrate + NADP+ <-> 2-Oxoglutarate + CO2 + NADPH in the cytosol. Isocitrate dehydrogenase (NADP) (EC 1.1.1.42), encoded by WP_066078009.1.
- 2-Oxoglutarate + CoA + NAD+ -> CO2 + NADH + Succinyl-CoA in the cytosol. 2-Oxogluterate dehydrogenase (EC 2.3.1.61), encoded by (WP_066075873.1 and WP_066075880.1 and WP_066076034.1) or (WP_066075880.1 and WP_066076034.1 and WP_066077423.1).
- Citrate <-> Cis-Aconitate + H2O in the cytosol. Aconitase (half-reaction A, Citrate hydro-lyase) (EC 4.2.1.3), encoded by WP_066076595.1.
- Citrate -> Acetate + Oxaloacetate in the cytosol. Citrate lyase (EC 4.1.3.6), encoded by WP_066079685.1.
- L-Malate + Ubiquinone-8 -> Oxaloacetate + Ubiquinol-8 in the cytosol. Malate dehydrogenase (ubiquinone 8 as acceptor), encoded by WP_066078997.1.
- L-Malate + Menaquinone 8 -> Menaquinol 8 + Oxaloacetate in the cytosol. Malate dehydrogenase (menaquinone 8 as acceptor), encoded by WP_066078997.1.